A KEGG organism pathway
Organism: Brachybacterium huguangmaarense (Prokaryotes > Bacteria > Actinomycetota > Brachybacterium)
The steps and any description are KEGG's general ones. This genome's genes are matched to them by orthology.

## Reaction sequence 1
1. L-Serine <=> O-Acetyl-L-serine. L-Serine + Acetyl-CoA <=> O-Acetyl-L-serine + CoA (R00586, EC 2.3.1.30). Catalysed by serine O-acetyltransferase: cysE (BRM3_14130).
2. O-Acetyl-L-serine + Hydrogen sulfide => L-Cysteine. O-Acetyl-L-serine + Hydrogen sulfide <=> L-Cysteine + Acetate (R00897, EC 2.5.1.47). Catalysed by cysteine synthase: BRM3_04650, cysK (BRM3_14125).

## Reaction sequence 2 (genes listed for only part of it)
1. L-Aspartate => 4-Phospho-L-aspartate. ATP + L-Aspartate <=> ADP + 4-Phospho-L-aspartate (R00480, EC 2.7.2.4). Catalysed by aspartate kinase: BRM3_02325.
2. 4-Phospho-L-aspartate => L-Aspartate 4-semialdehyde. L-Aspartate 4-semialdehyde + Orthophosphate + NADP+ <=> 4-Phospho-L-aspartate + NADPH + H+ (R02291, EC 1.2.1.11). Catalysed by aspartate-semialdehyde dehydrogenase: BRM3_02320.
3. L-Aspartate 4-semialdehyde <=> L-Homoserine. L-Homoserine + NAD+ <=> L-Aspartate 4-semialdehyde + NADH + H+ (R01773, EC 1.1.1.3). Catalysed by homoserine dehydrogenase: BRM3_09985. Alternatively: L-Homoserine + NADP+ <=> L-Aspartate 4-semialdehyde + NADPH + H+ (R01775, EC 1.1.1.3). Catalysed by homoserine dehydrogenase: BRM3_09985.
4. L-Homoserine <=> O-Succinyl-L-homoserine. Succinyl-CoA + L-Homoserine <=> CoA + O-Succinyl-L-homoserine (R01777, EC 2.3.1.46). Catalysed by homoserine O-acetyltransferase/O-succinyltransferase: BRM3_12905.
5. O-Succinyl-L-homoserine => L-Cystathionine. Reaction R03260. No gene is listed for this step.
6. From the product of step 3: L-Homoserine => O-Phospho-L-homoserine. ATP + L-Homoserine <=> ADP + O-Phospho-L-homoserine (R01771, EC 2.7.1.39). Catalysed by homoserine kinase: thrB (BRM3_09995).
7. O-Phospho-L-homoserine => L-Cystathionine. Reaction R13363. No gene is listed for this step.
8. L-Cystathionine => L-Homocysteine. L-Cystathionine + H2O <=> L-Homocysteine + Ammonia + Pyruvate (R01286, EC 4.4.1.13). Catalysed by cysteine-S-conjugate beta-lyase: BRM3_01630.
9. L-Homocysteine => L-Methionine. 5-Methyltetrahydropteroyltri-L-glutamate + L-Homocysteine <=> Tetrahydropteroyltri-L-glutamate + L-Methionine (R04405, EC 2.1.1.14). Catalysed by 5-methyltetrahydropteroyltriglutamate--homocysteine methyltransferase: metE (BRM3_03025).

## Further reactions
* L-Methionine => S-Adenosyl-L-methionine. Orthophosphate + Diphosphate + S-Adenosyl-L-methionine <=> ATP + L-Methionine + H2O (R00177, EC 2.5.1.6). Catalysed by S-adenosylmethionine synthetase: metK (BRM3_12630).
* 5'-Methylthioadenosine => S-Methyl-5-thio-D-ribose 1-phosphate. 5'-Methylthioadenosine + Orthophosphate <=> Adenine + S-Methyl-5-thio-D-ribose 1-phosphate (R01402, EC 2.4.2.28). Catalysed by purine-nucleoside/S-methyl-5'-thioadenosine phosphorylase / adenosine deaminase: pgeF (BRM3_07885).
* S-Ribosyl-L-homocysteine => L-Homocysteine. S-Ribosyl-L-homocysteine <=> (S)-4,5-Dihydroxypentane-2,3-dione + L-Homocysteine (R01291, EC 4.4.1.21). Catalysed by S-ribosylhomocysteine lyase: BRM3_13525.
* Methanethiol => L-Methionine. O-Acetyl-L-homoserine + Methanethiol <=> L-Methionine + Acetate (R00651, EC 2.5.1.49). Catalysed by O-acetylhomoserine (thiol)-lyase: BRM3_06365, BRM3_10945.
* L-Homocysteine => L-Methionine. S-Methyl-L-methionine + L-Homocysteine <=> 2 L-Methionine (R11063, EC 2.1.1.10). Catalysed by homocysteine S-methyltransferase: mmuM (BRM3_11505).
* L-Homoserine => O-Acetyl-L-homoserine. Acetyl-CoA + L-Homoserine <=> CoA + O-Acetyl-L-homoserine (R01776, EC 2.3.1.31). Catalysed by homoserine O-acetyltransferase/O-succinyltransferase: BRM3_12905.
* O-Acetyl-L-homoserine => L-Homocysteine. O-Acetyl-L-homoserine + Hydrogen sulfide <=> L-Homocysteine + Acetate (R01287, EC 2.5.1.49). Catalysed by O-acetylhomoserine (thiol)-lyase: BRM3_06365, BRM3_10945.
* O-Acetyl-L-homoserine => L-Homocysteine. O-Acetyl-L-homoserine + Thiosulfate + Thioredoxin + H+ <=> L-Homocysteine + Sulfite + Thioredoxin disulfide + Acetate (R02026). Catalysed by O-acetylhomoserine (thiol)-lyase: BRM3_06365, BRM3_10945.
* 2-Oxobutanoate <=> (S)-2-Aminobutanoate. (S)-2-Aminobutanoate + 2-Oxoglutarate <=> 2-Oxobutanoate + L-Glutamate (R10991, EC 2.6.1.42). Catalysed by branched-chain amino acid aminotransferase: BRM3_10375.
* L-Cysteine <=> Pyruvate. L-Cysteine + H2O <=> Hydrogen sulfide + Pyruvate + Ammonia (R00782, EC 4.4.1.13). Catalysed by cysteine-S-conjugate beta-lyase: BRM3_01630.
* 3-Sulfino-L-alanine <=> L-Alanine + Sulfur dioxide (R00863, EC 4.1.1.12). Catalysed by aspartate 4-decarboxylase: BRM3_06475.
* 3-Sulfino-L-alanine => 3-Sulfinylpyruvate. 3-Sulfino-L-alanine + 2-Oxoglutarate <=> 3-Sulfinylpyruvate + L-Glutamate (R02619, EC 2.6.1.1). Catalysed by aspartate aminotransferase: BRM3_00835.
* Mercaptopyruvate => 3-Mercaptolactate. 3-Mercaptolactate + NAD+ <=> Mercaptopyruvate + NADH + H+ (R03104, EC 1.1.1.27). Catalysed by L-lactate dehydrogenase: BRM3_06355.
* Mercaptopyruvate => Pyruvate. Mercaptopyruvate + Thioredoxin <=> Hydrogen sulfide + Pyruvate + Thioredoxin disulfide (R03105, EC 2.8.1.2). Catalysed by thiosulfate/3-mercaptopyruvate sulfurtransferase: BRM3_04860, BRM3_05295.
* L-Cysteine <=> Mercaptopyruvate. L-Cysteine + 2-Oxoglutarate <=> Mercaptopyruvate + Glutamate (R00896, EC 2.6.1.1). Catalysed by aspartate aminotransferase: BRM3_00835.
* L-Cysteate <=> 3-Sulfopyruvate. L-Cysteate + 2-Oxoglutarate <=> 3-Sulfopyruvate + L-Glutamate (R02433, EC 2.6.1.1). Catalysed by aspartate aminotransferase: BRM3_00835.
* L-Cystine => Thiocysteine. L-Cystine + H2O <=> Pyruvate + Ammonia + Thiocysteine (R02408, EC 4.4.1.13). Catalysed by cysteine-S-conjugate beta-lyase: BRM3_01630.
* L-Serine => Dehydroalanine. L-Serine <=> Dehydroalanine + H2O (R00590, EC 4.3.1.17). Catalysed by L-serine dehydratase: BRM3_13990.
* O-Phospho-L-serine <=> 3-Phosphonooxypyruvate. O-Phospho-L-serine + 2-Oxoglutarate <=> 3-Phosphonooxypyruvate + L-Glutamate (R04173, EC 2.6.1.52). Catalysed by phosphoserine aminotransferase: serC (BRM3_13330).
* 3-Phosphonooxypyruvate <=> 3-Phospho-D-glycerate. 3-Phospho-D-glycerate + NAD+ <=> 3-Phosphonooxypyruvate + NADH + H+ (R01513, EC 1.1.1.95). Catalysed by D-3-phosphoglycerate dehydrogenase / 2-oxoglutarate reductase: serA (BRM3_10365).
* O-Phospho-L-serine => L-Cysteine. O-Phospho-L-serine + Hydrogen sulfide <=> L-Cysteine + Orthophosphate (R07274, EC 2.5.1.47). Catalysed by cysteine synthase: BRM3_04650, cysK.

The pathway described above: Cysteine and methionine metabolism - Brachybacterium huguangmaarense
KEGG pathway bhq00270
Class: Metabolism > Amino acid metabolism

## Modules complete in this genome
* Cysteine biosynthesis, serine => cysteine (M00021)
